Organism: Aspergillus alliaceus. Proteins placed by automatic annotation (unreviewed entries).

Sub-pathway: acetoacetyl-CoA from succinyl-CoA
Step 1 of 1: 3-oxoacid CoA-transferase (EC 2.8.3.5). Genes: ETB97_003770 (A0A5N7CJA0), ETB97_001181 (A0A8H6A546), ETB97_001917 (A0A8H6AG17)
  a 3-oxo acid + succinyl-CoA = a 3-oxoacyl-CoA + succinate [RHEA:24564]

Pathway: succinyl-CoA degradation (ketone metabolism) in Aspergillus alliaceus.
